RNA processing > RNA 3'-end processing > mRNA polyadenylation > Cleavage and Polyadenylation Specificity Factor (CPSF) complex > phosphatase component Ssu72
Spirodela polyrhiza, MapMan bin assignment (PLAZA 5.0)

Identifier: 16.3.1.2.10
Parent bin: RNA processing > RNA 3'-end processing > mRNA polyadenylation > Cleavage and Polyadenylation Specificity Factor (CPSF) complex

Genes assigned to this bin (1):
- Spipo3G0050100
